L-arginine degradation via AST pathway in Pseudomonas mucidolens

Class: Amino-acid degradation. Proteins placed by automatic annotation (unreviewed entries).

Sub-pathway: L-glutamate and succinate from L-arginine
Step 2 of 5: N-succinylarginine dihydrolase (EC 3.5.3.23). Genes: astB (SAMN05216202_0605, A0A1H2LYM4)
  N(2)-succinyl-L-arginine + 2 H2O + 2 H(+) = N(2)-succinyl-L-ornithine + 2 NH4(+) + CO2 [RHEA:19533]
Step 4 of 5: succinylglutamate-semialdehyde dehydrogenase (EC 1.2.1.71). Genes: astD (SAMN05216202_0604, A0A1H2LWI8)
  N-succinyl-L-glutamate 5-semialdehyde + NAD(+) + H2O = N-succinyl-L-glutamate + NADH + 2 H(+) [RHEA:10812]
Step 5 of 5: succinylglutamate desuccinylase (EC 3.5.1.96). Genes: astE (SAMN05216202_0607, A0A1H2LX13)
  N-succinyl-L-glutamate + H2O = L-glutamate + succinate [RHEA:15169]
